Sulfur metabolism - Natronomonas halophila
KEGG pathway nho00920
Organism: Natronomonas halophila (Prokaryotes > Archaea > Methanobacteriota > Natronomonas)
The steps and any description are KEGG's general ones. This genome's genes are matched to them by orthology.
Only part of this genome's gene assignments is listed here.
Class: Metabolism > Energy metabolism

[Cysteine biosynthesis, serine => cysteine (module M00021, complete in this genome)]
1) L-Serine => O-Acetyl-L-serine. L-Serine + Acetyl-CoA <=> O-Acetyl-L-serine + CoA (R00586, EC 2.3.1.30). Catalysed by serine O-acetyltransferase: cysE (HWV23_16000).
2) O-Acetyl-L-serine + Hydrogen sulfide => L-Cysteine. O-Acetyl-L-serine + Hydrogen sulfide <=> L-Cysteine + Acetate (R00897, EC 2.5.1.47). Catalysed by cysteine synthase: HWV23_00760.

[Further reactions]
* Thiosulfate => Sulfite. Thiosulfate + Cyanide ion <=> Sulfite + Thiocyanate (R01931, EC 2.8.1.1). Catalysed by thiosulfate/3-mercaptopyruvate sulfurtransferase: HWV23_01925.
* L-Homoserine => O-Succinyl-L-homoserine. Succinyl-CoA + L-Homoserine <=> CoA + O-Succinyl-L-homoserine (R01777, EC 2.3.1.46). Catalysed by homoserine O-acetyltransferase/O-succinyltransferase: metX (HWV23_09600).

[Other genes on the map]
* HWV23_12970: ABC transporter substrate-binding protein [K15553]

[Modules complete in this genome]
* Cysteine biosynthesis, serine => cysteine (M00021)
